Coenzyme metabolism > tetrapyrrole biosynthesis
Lotus japonicus, MapMan bin assignment (MapMan store resource 543)

Identifier: 7.12
Parent bin: Coenzyme metabolism
Child terms with annotated genes: Coenzyme metabolism > tetrapyrrole biosynthesis > 5-aminolevulinic acid formation (7); Coenzyme metabolism > tetrapyrrole biosynthesis > uroporphyrinogen III formation (4); Coenzyme metabolism > tetrapyrrole biosynthesis > siroheme biosynthesis (2); Coenzyme metabolism > tetrapyrrole biosynthesis > protoporphyrin IX formation (7); Coenzyme metabolism > tetrapyrrole biosynthesis > heme biosynthesis and modification (8)

Coenzyme metabolism > tetrapyrrole biosynthesis > 5-aminolevulinic acid formation (7):
- lotjagi1g1v0132500
- lotjagi1g1v0414000
- lotjagi1g1v0557700
- lotjagi3g1v0075100
- lotjagi3g1v0343800_lc
- lotjagi3g1v0411600
- lotjagi4g1v0042400

Coenzyme metabolism > tetrapyrrole biosynthesis > uroporphyrinogen III formation (4):
lotjagi1g1v0262300, lotjagi4g1v0340300, lotjagi1g1v0352800, lotjagi2g1v0443900

Coenzyme metabolism > tetrapyrrole biosynthesis > siroheme biosynthesis (2):
- lotjagi2g1v0243400
- lotjagi3g1v0125200

Coenzyme metabolism > tetrapyrrole biosynthesis > protoporphyrin IX formation (7):
- lotjagi3g1v0025400
- lotjagi5g1v0237400
- lotjagi1g1v0003900
- lotjagi5g1v0022300
- lotjagi6g1v0083500
- lotjagi1g1v0234800
- lotjagi2g1v0305200

Coenzyme metabolism > tetrapyrrole biosynthesis > heme biosynthesis and modification (8):
- lotjagi6g1v0043700
- lotjagi1g1v0328100
- lotjagi1g1v0199700
- lotjagi5g1v0025400
- lotjagi1g1v0643200
- lotjagi1g1v0366200
- lotjagi4g1v0415800
- lotjagi1g1v0010300
